Organism: Pyxidicoccus fallax. Proteins placed by automatic annotation (unreviewed entries).

Member: dTDP-4-dehydrorhamnose 3,5-epimerase (EC 5.1.3.13). Genes: rfbC (HG543_40215, A0A848LTM6)
  dTDP-4-dehydro-6-deoxy-alpha-D-glucose = dTDP-4-dehydro-beta-L-rhamnose [RHEA:16969]
Member: dTDP-4-dehydrorhamnose reductase (EC 1.1.1.133). Genes: HG543_09065 (A0A848L8S9), HG543_40225 (A0A848LU69)
  dTDP-beta-L-rhamnose + NADP(+) = dTDP-4-dehydro-beta-L-rhamnose + NADPH + H(+) [RHEA:21796]

Pathway: dTDP-L-rhamnose biosynthesis (carbohydrate biosynthesis) in Pyxidicoccus fallax.
